Murein Recycling in Dasania marina DSM 21967
Subsystem of EMBL GEMs Dasania marina DSM 21967, a genome-scale metabolic model of Dasania marina DSM 21967. It holds 24 reactions and 14 genes.
The model file names no subsystems; reactions are grouped by the subsystem or pathway that their identifiers have in BiGG, VMH, KEGG or MetaCyc, so a group may be only a fragment of its pathway.

reaction | equation | compartment | EC | gene rule | PMID
Murein D,D-endopeptidase (murein4px4px4p) (periplasm) | H2O + Three disacharide linked murein units (tetrapeptide crosslinked tetrapeptide (A2pm->D-ala) & tetrapeptide corsslinked tetrapeptide (A2pm->D-ala)) (middle of chain) => Three disacharide linked murein units (tetrapeptide crosslinked tetrapeptide (A2pm->D-ala), one uncrosslinked tetrapaptide) (middle of chain) | periplasm | - | - | -
Murein lytic transglycosylase (murein4px4p4p) (periplasm) | Three disacharide linked murein units (tetrapeptide crosslinked tetrapeptide (A2pm->D-ala), one uncrosslinked tetrapaptide) (middle of chain) => N-Acetyl-D-glucosamine(anhydrous)N-Acetylmuramyl-tetrapeptide + Two disacharide linked murein units, tetrapeptide corsslinked tetrapeptide (A2pm->D-ala) (middle of chain) | periplasm | - | WP_019528395.1 or WP_019528959.1 or WP_019530161.1 or WP_019530687.1 or WP_026244666.1 | -
N-Acetyl-D-glucosamine(anhydrous)N-Acetylmuramyl-tetrapeptide amidase (periplasm) | N-Acetyl-D-glucosamine(anhydrous)N-Acetylmuramyl-tetrapeptide + H2O => L-alanine-D-glutamate-meso-2,6-diaminoheptanedioate-D-alanine + N-Acetyl-D-glucosamine(anhydrous)N-Acetylmuramic acid | periplasm | - | WP_019528071.1 | -
Tetrapeptide (LalaDgluMdapDala) transport via ABC system (periplasm) | ATP [cytosol] + H2O [cytosol] + L-alanine-D-glutamate-meso-2,6-diaminoheptanedioate-D-alanine [periplasm] => L-alanine-D-glutamate-meso-2,6-diaminoheptanedioate-D-alanine [cytosol] + ADP [cytosol] + H+ [cytosol] + Phosphate [cytosol] | several | - | - | -
UDP-N-acetylmuramate:L-alanyl-gamma-D-glutamyl-meso-diaminopimelate-D-alanine ligase | L-alanine-D-glutamate-meso-2,6-diaminoheptanedioate-D-alanine + ATP + UDP-N-acetylmuramate => ADP + H+ + Phosphate + UDP-N-acetylmuramoyl-L-alanyl-D-gamma-glutamyl-meso-2,6-diaminopimelate-D-alanine | cytosol | - | WP_019530748.1 | -
UDP-N-acetylmuramoyl-L-alanyl-D-gamma-glutamyl-meso-2,6-diaminopimelate-D-alanine L,D-carboxypeptidase | H2O + UDP-N-acetylmuramoyl-L-alanyl-D-gamma-glutamyl-meso-2,6-diaminopimelate-D-alanine => D-Alanine + UDP-N-acetylmuramoyl-L-alanyl-D-gamma-glutamyl-meso-2,6-diaminopimelate | cytosol | - | - | -
GlcNAc-anhMurNAc transport in via proton symport (periplasm) | N-Acetyl-D-glucosamine(anhydrous)N-Acetylmuramic acid [periplasm] + H+ [periplasm] => N-Acetyl-D-glucosamine(anhydrous)N-Acetylmuramic acid [cytosol] + H+ [cytosol] | several | - | WP_019531265.1 | -
N-Acetyl-D-glucosamine(anhydrous)N-Acetylmuramyl beta -1,4-N-acetylglucosaminidase | N-Acetyl-D-glucosamine(anhydrous)N-Acetylmuramic acid + H2O => N-Acetyl-D-glucosamine + 1,6-anhydrous-N-Acetylmuramate | cytosol | - | - | -
N-acetylglucosamine kinase | N-Acetyl-D-glucosamine + ATP => N-Acetyl-D-glucosamine 6-phosphate + ADP + H+ | cytosol | 2.7.1.59 | - | -
1,6-anhydrous-N-Acetylmuramate kinase | 1,6-anhydrous-N-Acetylmuramate + ATP + H2O => N-acetylmuramate 6-phosphate + ADP + H+ | cytosol | - | WP_019529818.1 | -
GlcNAc-anhMurNAc tetrapeptide transport in via proton symport (periplasm) | N-Acetyl-D-glucosamine(anhydrous)N-Acetylmuramyl-tetrapeptide [periplasm] + H+ [periplasm] => N-Acetyl-D-glucosamine(anhydrous)N-Acetylmuramyl-tetrapeptide [cytosol] + H+ [cytosol] | several | - | WP_019531265.1 | -
N-Acetyl-D-glucosamine(anhydrous)N-Acetylmuramyl-tetrapeptide amidase | N-Acetyl-D-glucosamine(anhydrous)N-Acetylmuramyl-tetrapeptide + H2O => L-alanine-D-glutamate-meso-2,6-diaminoheptanedioate-D-alanine + N-Acetyl-D-glucosamine(anhydrous)N-Acetylmuramic acid | cytosol | - | WP_019531232.1 | -
Murein D,D-endopeptidase (murein4px4p) (periplasm) | H2O + Two disacharide linked murein units, tetrapeptide corsslinked tetrapeptide (A2pm->D-ala) (middle of chain) => Two linked disacharide tetrapeptide murein units (uncrosslinked, middle of chain) | periplasm | - | - | -
Murein lytic transglycosylase (murein4p4p) (periplasm) | Two linked disacharide tetrapeptide murein units (uncrosslinked, middle of chain) => 2 N-Acetyl-D-glucosamine(anhydrous)N-Acetylmuramyl-tetrapeptide | periplasm | - | WP_019528395.1 or WP_019528959.1 or WP_019530161.1 or WP_019530687.1 or WP_026244666.1 | -
Murein L,D-endopeptidase (murein5px3p) (periplasm) | H2O + Two disacharide linked murein units, pentapeptide corsslinked tripeptide (A2pm->A2pm) (middle of chain) => Two linked disacharide pentapeptide and tripeptide murein units (uncrosslinked, middle of chain) | periplasm | - | WP_019528152.1 or WP_019530544.1 or WP_019530601.1 or WP_019531247.1 | -
Murein lytic transglycosylase (murein4p3p) (periplasm) | Two linked disacharide tetrapeptide and tripeptide murein units (uncrosslinked, middle of chain) => N-Acetyl-D-glucosamine(anhydrous)N-Acetylmuramyl-tripeptide + N-Acetyl-D-glucosamine(anhydrous)N-Acetylmuramyl-tetrapeptide | periplasm | - | WP_019528395.1 or WP_019528959.1 or WP_019530161.1 or WP_019530687.1 or WP_026244666.1 | -
N-Acetyl-D-glucosamine(anhydrous)N-Acetylmuramyl-tripeptide amidase (periplasm) | N-Acetyl-D-glucosamine(anhydrous)N-Acetylmuramyl-tripeptide + H2O => L-alanine-D-glutamate-meso-2,6-diaminoheptanedioate + N-Acetyl-D-glucosamine(anhydrous)N-Acetylmuramic acid | periplasm | - | WP_019528071.1 | -
Tripeptide (LalaDgluMdap) transport via ABC system (periplasm) | ATP [cytosol] + H2O [cytosol] + L-alanine-D-glutamate-meso-2,6-diaminoheptanedioate [periplasm] => L-alanine-D-glutamate-meso-2,6-diaminoheptanedioate [cytosol] + ADP [cytosol] + H+ [cytosol] + Phosphate [cytosol] | several | - | - | -
UDP-N-acetylmuramate:L-alanyl-gamma-D-glutamyl-meso-diaminopimelate ligase | L-alanine-D-glutamate-meso-2,6-diaminoheptanedioate + ATP + UDP-N-acetylmuramate => ADP + H+ + Phosphate + UDP-N-acetylmuramoyl-L-alanyl-D-gamma-glutamyl-meso-2,6-diaminopimelate | cytosol | - | WP_019530748.1 | -
GlcNAc-anhMurNAc tripeptide transport in via proton symport (periplasm) | N-Acetyl-D-glucosamine(anhydrous)N-Acetylmuramyl-tripeptide [periplasm] + H+ [periplasm] => N-Acetyl-D-glucosamine(anhydrous)N-Acetylmuramyl-tripeptide [cytosol] + H+ [cytosol] | several | - | WP_019531265.1 | -
N-Acetyl-D-glucosamine(anhydrous)N-Acetylmuramyl-tripeptide amidase | N-Acetyl-D-glucosamine(anhydrous)N-Acetylmuramyl-tripeptide + H2O => L-alanine-D-glutamate-meso-2,6-diaminoheptanedioate + N-Acetyl-D-glucosamine(anhydrous)N-Acetylmuramic acid | cytosol | - | WP_019531232.1 | -
N-Acetyl-D-glucosamine(anhydrous)N-Acetylmuramyl-tripeptide beta -1,4-N-acetylglucosaminidase | N-Acetyl-D-glucosamine(anhydrous)N-Acetylmuramyl-tripeptide + H2O => N-Acetyl-D-glucosamine + 1,6-anhydrous-N-Acetylmuramyl-tripeptide | cytosol | - | - | -
Anhydrous-N-Acetylmuramyl-tripeptide amidase | 1,6-anhydrous-N-Acetylmuramyl-tripeptide + H2O => L-alanine-D-glutamate-meso-2,6-diaminoheptanedioate + 1,6-anhydrous-N-Acetylmuramate | cytosol | - | WP_019531232.1 | -
Murein lytic transglycosylase (murein3p3p) (periplasm) | Two linked disacharide tripeptide murein units (uncrosslinked, middle of chain) => 2 N-Acetyl-D-glucosamine(anhydrous)N-Acetylmuramyl-tripeptide | periplasm | - | WP_019528395.1 or WP_019528959.1 or WP_019530161.1 or WP_019530687.1 or WP_026244666.1 | -